Protein homeostasis > protein quality control > Hsp60 chaperone system > chaperone (Hsp60)
Zostera marina, MapMan bin assignment (PLAZA 5.0)

Identifier: 19.1.7.1
Parent bin: Protein homeostasis > protein quality control > Hsp60 chaperone system

Genes assigned to this bin (8):
Zosma06g18290 Zosma03g26570 Zosma03g23580 Zosma03g29030 Zosma01g22470 Zosma04g16980 Zosma01g09680 Zosma01g09630
